Organism: Bellilinea caldifistulae. Proteins placed by automatic annotation (unreviewed entries).

Sub-pathway: N-formimidoyl-L-glutamate from L-histidine
Step 1 of 3: histidine ammonia-lyase (EC 4.3.1.3). Genes: AC812_16725 (A0A0P6WWQ3)
  L-histidine = trans-urocanate + NH4(+) [RHEA:21232]
Step 2 of 3: urocanate hydratase (EC 4.2.1.49). Genes: hutU (AC812_00500, A0A0P6XFD5)
  4-imidazolone-5-propanoate = trans-urocanate + H2O [RHEA:13101]
Step 3 of 3: imidazolonepropionase (EC 3.5.2.7). Genes: hutI (AC812_00315, A0A0P6X7A7)
  4-imidazolone-5-propanoate + H2O = N-formimidoyl-L-glutamate [RHEA:23660]

Not placed at a step:
Other members. Genes: AC812_14660 (A0A0P6X273)

Pathway: L-histidine degradation into L-glutamate (amino-acid degradation) in Bellilinea caldifistulae.
